MapMan bin: RNA biosynthesis > transcriptional regulation > Homeobox  transcription factor superfamily > transcription factor (HD-ZIP I/II)
Species: Davidia involucrata
Database: MapMan bin assignment (PLAZA 5.0)
Identifier: 15.5.3.1
Parent bin: RNA biosynthesis > transcriptional regulation > Homeobox  transcription factor superfamily

Genes assigned to this bin (40):
Dinv06528 Dinv24950 Dinv14317 Dinv12931 Dinv43933 Dinv43492 Dinv40608 Dinv39177 Dinv35370 Dinv35852 Dinv07650 Dinv20209 Dinv44805 Dinv06853 Dinv24061 Dinv07072 Dinv21669 Dinv33741 Dinv14943 Dinv26804 Dinv44918 Dinv13235 Dinv39957 Dinv29230 Dinv01228
Dinv34196 Dinv32629 Dinv37378 Dinv39190 Dinv38664 Dinv44075 Dinv35054 Dinv19914 Dinv25485 Dinv08864 Dinv05176 Dinv41207 Dinv23063 Dinv34245 Dinv26973
